L-homocysteine biosynthesis in Rufibacter ruber

Class: Amino-acid biosynthesis. Proteins placed by automatic annotation (unreviewed entries).

Sub-pathway: L-homocysteine from S-adenosyl-L-homocysteine
Step 1 of 1: adenosylhomocysteinase (EC 3.13.2.1). Genes: ahcY (FHS90_003563, A0A839GLW8)
  S-adenosyl-L-homocysteine + H2O = L-homocysteine + adenosine [RHEA:21708]
